Acetoin degradation in Geobacter argillaceus

Class: Ketone degradation. Proteins placed by automatic annotation (unreviewed entries).

Other members. Genes: JN12_01843 (A0A562VNW4)
